A KEGG organism pathway
Organism: Staphylococcus chromogenes (Prokaryotes > Bacteria > Bacilli > Staphylococcus)
The steps and any description are KEGG's general ones. This genome's genes are matched to them by orthology.

## Reaction sequence 1
1. IMP => Xanthosine 5'-phosphate. IMP + NAD+ + H2O <=> Xanthosine 5'-phosphate + NADH + H+ (R01130, EC 1.1.1.205). Catalysed by IMP dehydrogenase: DWB92_11795.
2. Xanthosine 5'-phosphate => GMP. ATP + Xanthosine 5'-phosphate + Ammonia <=> AMP + Diphosphate + GMP (R01230, EC 6.3.5.2). Catalysed by GMP synthase (glutamine-hydrolysing): DWB92_11790. Alternatively: ATP + Xanthosine 5'-phosphate + L-Glutamine + H2O <=> AMP + Diphosphate + GMP + L-Glutamate (R01231, EC 6.3.5.2). Catalysed by GMP synthase (glutamine-hydrolysing): DWB92_11790.
3. GMP <=> GDP. ATP + GMP <=> ADP + GDP (R00332, EC 2.7.4.8). Catalysed by guanylate kinase: DWB92_07850.
4. GDP <=> GTP. ATP + GDP <=> ADP + GTP (R00330, EC 2.7.4.6). Catalysed by nucleoside-diphosphate kinase: DWB92_06695.

## Reaction sequence 2
1. IMP => N6-(1,2-Dicarboxyethyl)-AMP. GTP + IMP + L-Aspartate <=> GDP + Orthophosphate + N6-(1,2-Dicarboxyethyl)-AMP (R01135, EC 6.3.4.4). Catalysed by adenylosuccinate synthase: DWB92_00090.
2. N6-(1,2-Dicarboxyethyl)-AMP => AMP. N6-(1,2-Dicarboxyethyl)-AMP <=> Fumarate + AMP (R01083, EC 4.3.2.2). Catalysed by adenylosuccinate lyase: DWB92_04200.
3. AMP <=> ADP. ATP + AMP <=> 2 ADP (R00127, EC 2.7.4.3). Catalysed by adenylate kinase: DWB92_03075.
4. ADP <=> ATP. ATP + NDP <=> ADP + Nucleoside triphosphate (R00331, EC 2.7.4.6). Catalysed by nucleoside-diphosphate kinase: DWB92_06695.

## Reaction sequence 3 (genes listed for only part of it)
1. 5-Phospho-alpha-D-ribose 1-diphosphate + L-Glutamine => 5-Phosphoribosylamine. Reaction R01072. No gene is listed for this step.
2. 5-Phosphoribosylamine => 5'-Phosphoribosylglycinamide. Reaction R04144. No gene is listed for this step.
3. 5'-Phosphoribosylglycinamide => 5'-Phosphoribosyl-N-formylglycinamide. 10-Formyltetrahydrofolate + 5'-Phosphoribosylglycinamide <=> Tetrahydrofolate + 5'-Phosphoribosyl-N-formylglycinamide (R04325, EC 2.1.2.2). Catalysed by phosphoribosylglycinamide formyltransferase 1: DWB92_08430.
4. 5'-Phosphoribosyl-N-formylglycinamide => 2-(Formamido)-N1-(5'-phosphoribosyl)acetamidine. ATP + 5'-Phosphoribosyl-N-formylglycinamide + L-Glutamine + H2O <=> ADP + Orthophosphate + 2-(Formamido)-N1-(5'-phosphoribosyl)acetamidine + L-Glutamate (R04463, EC 6.3.5.3). Catalysed by phosphoribosylformylglycinamidine synthase subunit PurS: DWB92_08455; phosphoribosylformylglycinamidine synthase subunit PurQ / glutaminase: DWB92_08450; phosphoribosylformylglycinamidine synthase subunit PurL: purL (DWB92_08445).
5. 2-(Formamido)-N1-(5'-phosphoribosyl)acetamidine => Aminoimidazole ribotide. ATP + 2-(Formamido)-N1-(5'-phosphoribosyl)acetamidine <=> ADP + Orthophosphate + Aminoimidazole ribotide (R04208, EC 6.3.3.1). Catalysed by phosphoribosylformylglycinamidine cyclo-ligase: DWB92_08435.
6. Aminoimidazole ribotide => 5-Carboxyamino-1-(5-phospho-D-ribosyl)imidazole. ATP + Aminoimidazole ribotide + HCO3- <=> ADP + Orthophosphate + 5-Carboxyamino-1-(5-phospho-D-ribosyl)imidazole (R07404, EC 6.3.4.18). Catalysed by 5-(carboxyamino)imidazole ribonucleotide synthase: DWB92_08465.
7. 5-Carboxyamino-1-(5-phospho-D-ribosyl)imidazole <=> 1-(5-Phospho-D-ribosyl)-5-amino-4-imidazolecarboxylate (R07405, EC 5.4.99.18). Catalysed by 5-(carboxyamino)imidazole ribonucleotide mutase: purE (DWB92_08470).
8. 1-(5-Phospho-D-ribosyl)-5-amino-4-imidazolecarboxylate <=> 1-(5'-Phosphoribosyl)-5-amino-4-(N-succinocarboxamide)-imidazole. ATP + 1-(5-Phospho-D-ribosyl)-5-amino-4-imidazolecarboxylate + L-Aspartate <=> ADP + Orthophosphate + 1-(5'-Phosphoribosyl)-5-amino-4-(N-succinocarboxamide)-imidazole (R04591, EC 6.3.2.6). Catalysed by phosphoribosylaminoimidazole-succinocarboxamide synthase: DWB92_08460.
9. 1-(5'-Phosphoribosyl)-5-amino-4-(N-succinocarboxamide)-imidazole <=> 1-(5'-Phosphoribosyl)-5-amino-4-imidazolecarboxamide. 1-(5'-Phosphoribosyl)-5-amino-4-(N-succinocarboxamide)-imidazole <=> Fumarate + 1-(5'-Phosphoribosyl)-5-amino-4-imidazolecarboxamide (R04559, EC 4.3.2.2). Catalysed by adenylosuccinate lyase: DWB92_04200.
10. 1-(5'-Phosphoribosyl)-5-amino-4-imidazolecarboxamide => 1-(5'-Phosphoribosyl)-5-formamido-4-imidazolecarboxamide. 10-Formyltetrahydrofolate + 1-(5'-Phosphoribosyl)-5-amino-4-imidazolecarboxamide <=> Tetrahydrofolate + 1-(5'-Phosphoribosyl)-5-formamido-4-imidazolecarboxamide (R04560, EC 2.1.2.3). Catalysed by phosphoribosylaminoimidazolecarboxamide formyltransferase / IMP cyclohydrolase: DWB92_08425.
11. 1-(5'-Phosphoribosyl)-5-formamido-4-imidazolecarboxamide <=> IMP. IMP + H2O <=> 1-(5'-Phosphoribosyl)-5-formamido-4-imidazolecarboxamide (R01127, EC 3.5.4.10). Catalysed by phosphoribosylaminoimidazolecarboxamide formyltransferase / IMP cyclohydrolase: DWB92_08425.

## Reaction sequence 4
1. ADP => dADP. dADP + Thioredoxin disulfide + H2O <=> Thioredoxin + ADP (R02017, EC 1.17.4.1). Catalysed by ribonucleoside-diphosphate reductase beta chain: nrdF (DWB92_10210).
2. dADP <=> dATP. ATP + dADP <=> ADP + dATP (R01137, EC 2.7.4.6). Catalysed by nucleoside-diphosphate kinase: DWB92_06695.
3. New starting compound: GDP => dGDP. dGDP + Thioredoxin disulfide + H2O <=> GDP + Thioredoxin (R02019, EC 1.17.4.1). Catalysed by ribonucleoside-diphosphate reductase beta chain: nrdF.
4. dGDP <=> dGTP. ATP + dGDP <=> ADP + dGTP (R01857, EC 2.7.4.6). Catalysed by nucleoside-diphosphate kinase: DWB92_06695.
5. New starting compound: CDP => dCDP. dCDP + Thioredoxin disulfide + H2O <=> Thioredoxin + CDP (R02024, EC 1.17.4.1). Catalysed by ribonucleoside-diphosphate reductase beta chain: nrdF.
6. dCDP => dCTP. ATP + dCDP <=> ADP + dCTP (R02326, EC 2.7.4.6). Catalysed by nucleoside-diphosphate kinase: DWB92_06695.
7. New starting compound: UDP => dUDP. dUDP + Thioredoxin disulfide + H2O <=> Thioredoxin + UDP (R02018, EC 1.17.4.1). Catalysed by ribonucleoside-diphosphate reductase beta chain: nrdF.
8. dUDP => dUTP. ATP + dUDP <=> ADP + dUTP (R02331, EC 2.7.4.6). Catalysed by nucleoside-diphosphate kinase: DWB92_06695.

## Further reactions
* Adenosine => Inosine. Adenosine + H2O <=> Inosine + Ammonia (R01560, EC 3.5.4.4). Catalysed by purine-nucleoside/S-methyl-5'-thioadenosine phosphorylase / adenosine deaminase: pgeF (DWB92_07960).
* Inosine <=> Hypoxanthine. Inosine + Orthophosphate <=> Hypoxanthine + alpha-D-Ribose 1-phosphate (R01863, EC 2.4.2.1). Catalysed by purine-nucleoside phosphorylase: deoD (DWB92_00665); purine-nucleoside/S-methyl-5'-thioadenosine phosphorylase / adenosine deaminase: pgeF.
* Guanosine <=> Guanine. Guanosine + Orthophosphate <=> Guanine + alpha-D-Ribose 1-phosphate (R02147, EC 2.4.2.1). Catalysed by purine-nucleoside phosphorylase: deoD; purine-nucleoside/S-methyl-5'-thioadenosine phosphorylase / adenosine deaminase: pgeF.
* D-Ribose 5-phosphate => 5-Phospho-alpha-D-ribose 1-diphosphate. ATP + D-Ribose 5-phosphate <=> AMP + 5-Phospho-alpha-D-ribose 1-diphosphate (R01049, EC 2.7.6.1). Catalysed by ribose-phosphate pyrophosphokinase: DWB92_11385.
* 1-(5'-Phosphoribosyl)-5-amino-4-imidazolecarboxamide <=> 5-Amino-4-imidazolecarboxyamide. 1-(5'-Phosphoribosyl)-5-amino-4-imidazolecarboxamide + Diphosphate <=> 5-Amino-4-imidazolecarboxyamide + 5-Phospho-alpha-D-ribose 1-diphosphate (R04378, EC 2.4.2.7). Catalysed by adenine phosphoribosyltransferase: DWB92_05910.
* Hypoxanthine => IMP. IMP + Diphosphate <=> Hypoxanthine + 5-Phospho-alpha-D-ribose 1-diphosphate (R01132, EC 2.4.2.8). Catalysed by hypoxanthine phosphoribosyltransferase: hpt (DWB92_11335).
* Adenine <=> Deoxyadenosine. Deoxyadenosine + Orthophosphate <=> Adenine + 2-Deoxy-D-ribose 1-phosphate (R02557, EC 2.4.2.1). Catalysed by purine-nucleoside phosphorylase: deoD.
* Deoxyadenosine => dAMP. ATP + Deoxyadenosine <=> ADP + dAMP (R02089, EC 2.7.1.76). Catalysed by deoxyadenosine/deoxycytidine kinase: DWB92_10985.
* dAMP <=> dADP. ATP + dAMP <=> ADP + dADP (R01547, EC 2.7.4.3). Catalysed by adenylate kinase: DWB92_03075.
* Deoxyinosine <=> Hypoxanthine. Deoxyinosine + Orthophosphate <=> Hypoxanthine + 2-Deoxy-D-ribose 1-phosphate (R02748, EC 2.4.2.1). Catalysed by purine-nucleoside phosphorylase: deoD.
* AMP <=> Adenine. AMP + Diphosphate <=> Adenine + 5-Phospho-alpha-D-ribose 1-diphosphate (R00190, EC 2.4.2.7). Catalysed by adenine phosphoribosyltransferase: DWB92_05910.
* Adenosine <=> Adenine. Adenosine + Orthophosphate <=> Adenine + alpha-D-Ribose 1-phosphate (R01561, EC 2.4.2.1). Catalysed by purine-nucleoside phosphorylase: deoD; purine-nucleoside/S-methyl-5'-thioadenosine phosphorylase / adenosine deaminase: pgeF.
* Xanthine => Xanthosine 5'-phosphate. Xanthosine 5'-phosphate + Diphosphate <=> Xanthine + 5-Phospho-alpha-D-ribose 1-diphosphate (R02142, EC 2.4.2.22, 2.4.2.8). Catalysed by hypoxanthine phosphoribosyltransferase: hpt; xanthine phosphoribosyltransferase: xpt (DWB92_11805).
* Xanthosine <=> Xanthine. Xanthosine + Orthophosphate <=> Xanthine + alpha-D-Ribose 1-phosphate (R02297, EC 2.4.2.1). Catalysed by purine-nucleoside phosphorylase: deoD.
* Urea => HCO3- + Ammonia. Urea + 2 H2O <=> HCO3- + 2 Ammonia (R13420, EC 3.5.1.5). Catalysed by urease subunit alpha: ureC (DWB92_01785); urease subunit beta: DWB92_01780; urease subunit gamma: DWB92_01775.
* P1,P4-Bis(5'-adenosyl)tetraphosphate => ADP. P1,P4-Bis(5'-adenosyl)tetraphosphate + H2O <=> 2 ADP (R00125, EC 3.6.1.41). Catalysed by bis(5'-nucleosyl)-tetraphosphatase (symmetrical): DWB92_06095.
* ATP => dATP. ATP + Formate <=> dATP + CO2 + H2O (R11634, EC 1.1.98.6). Catalysed by ribonucleoside-triphosphate reductase (formate): DWB92_00555.
* GMP => IMP. IMP + Ammonia + NADP+ <=> GMP + NADPH + H+ (R01134, EC 1.7.1.7). Catalysed by GMP reductase: guaC (DWB92_07190).
* Guanine => GMP. GMP + Diphosphate <=> Guanine + 5-Phospho-alpha-D-ribose 1-diphosphate (R01229, EC 2.4.2.22, 2.4.2.8). Catalysed by hypoxanthine phosphoribosyltransferase: hpt; xanthine phosphoribosyltransferase: xpt.
* Deoxyguanosine <=> dGMP. ATP + Deoxyguanosine <=> ADP + dGMP (R01967, EC 2.7.1.113). Catalysed by deoxyguanosine kinase: DWB92_10980.
* dGMP <=> dGDP. ATP + dGMP <=> ADP + dGDP (R02090, EC 2.7.4.8). Catalysed by guanylate kinase: DWB92_07850.
* N6-Succino-2-amino-2'-deoxyadenylate => dZMP. N6-Succino-2-amino-2'-deoxyadenylate <=> dZMP + Fumarate (R12851, EC 4.3.2.2). Catalysed by adenylosuccinate lyase: DWB92_04200.
* dZMP => dZDP. dZMP + ATP <=> dZDP + ADP (R12852, EC 2.7.4.8). Catalysed by guanylate kinase: DWB92_07850.
* dZDP => dZTP. dZDP + ATP <=> dZTP + ADP (R12853, EC 2.7.4.6). Catalysed by nucleoside-diphosphate kinase: DWB92_06695.
* Deoxyguanosine <=> Guanine. Deoxyguanosine + Orthophosphate <=> Guanine + 2-Deoxy-D-ribose 1-phosphate (R01969, EC 2.4.2.1). Catalysed by purine-nucleoside phosphorylase: deoD.
* GTP => Guanosine 3'-diphosphate 5'-triphosphate. ATP + GTP <=> AMP + Guanosine 3'-diphosphate 5'-triphosphate (R00429, EC 2.7.6.5). Catalysed by GTP diphosphokinase / guanosine-3',5'-bis(diphosphate) 3'-diphosphatase: DWB92_05915; GTP pyrophosphokinase: DWB92_01860, DWB92_09075.
* Guanosine 3'-diphosphate 5'-triphosphate <=> Guanosine 3',5'-bis(diphosphate). Guanosine 3'-diphosphate 5'-triphosphate + H2O <=> Guanosine 3',5'-bis(diphosphate) + Orthophosphate (R03409, EC 3.6.1.11, 3.6.1.40). Catalysed by exopolyphosphatase / guanosine-5'-triphosphate,3'-diphosphate pyrophosphatase: ppx (DWB92_04650).
* Guanosine 3',5'-bis(diphosphate) <=> GDP. Guanosine 3',5'-bis(diphosphate) + H2O <=> GDP + Diphosphate (R00336, EC 3.1.7.2). Catalysed by GTP diphosphokinase / guanosine-3',5'-bis(diphosphate) 3'-diphosphatase: DWB92_05915.
* GTP => dGTP. GTP + Formate <=> dGTP + CO2 + H2O (R11633, EC 1.1.98.6). Catalysed by ribonucleoside-triphosphate reductase (formate): DWB92_00555.
* IDP <=> ITP. ATP + IDP <=> ADP + ITP (R00722, EC 2.7.4.6). Catalysed by nucleoside-diphosphate kinase: DWB92_06695.
* ADP-ribose => D-Ribose 5-phosphate. ADP-ribose + H2O <=> AMP + D-Ribose 5-phosphate (R01054, EC 3.6.1.13, 3.6.1.-). Catalysed by ADP-ribose diphosphatase: DWB92_06575.
* alpha-D-Ribose 1-phosphate <=> D-Ribose 5-phosphate (R01057, EC 5.4.2.2, 5.4.2.7). Catalysed by phosphoglucomutase: DWB92_08565; phosphopentomutase: deoB (DWB92_00680), deoB (DWB92_01490).
* dIDP <=> dITP. ATP + dIDP <=> ADP + dITP (R03530, EC 2.7.4.6). Catalysed by nucleoside-diphosphate kinase: DWB92_06695.
* 2',3'-Cyclic AMP => 3'-AMP. 2',3'-Cyclic AMP + H2O <=> 3'-AMP (R03537, EC 3.1.4.16). Catalysed by 2',3'-cyclic-nucleotide 2'-phosphodiesterase / 3'-nucleotidase: DWB92_08985; 2',3'-cyclic-nucleotide 2'-phosphodiesterase: DWB92_07405.
* 3'-AMP => Adenosine. 3'-AMP + H2O <=> Adenosine + Orthophosphate (R01562, EC 3.1.3.6). Catalysed by 2',3'-cyclic-nucleotide 2'-phosphodiesterase / 3'-nucleotidase: DWB92_08985.
* 2',3'-Cyclic GMP => Guanosine 3'-phosphate. 2',3'-Cyclic GMP + H2O <=> Guanosine 3'-phosphate (R05135, EC 3.1.4.16). Catalysed by 2',3'-cyclic-nucleotide 2'-phosphodiesterase / 3'-nucleotidase: DWB92_08985; 2',3'-cyclic-nucleotide 2'-phosphodiesterase: DWB92_07405.
* Guanosine 3'-phosphate => Guanosine. Guanosine 3'-phosphate + H2O <=> Guanosine + Orthophosphate (R02148, EC 3.1.3.6). Catalysed by 2',3'-cyclic-nucleotide 2'-phosphodiesterase / 3'-nucleotidase: DWB92_08985.
* Adenylyl sulfate => 3'-Phosphoadenylyl sulfate. ATP + Adenylyl sulfate <=> ADP + 3'-Phosphoadenylyl sulfate (R00509, EC 2.7.1.25). Catalysed by adenylylsulfate kinase: cysC (DWB92_01510).

Name of this pathway: Purine metabolism - Staphylococcus chromogenes
KEGG pathway schr00230
Class: Metabolism > Nucleotide metabolism

## Modules complete in this genome
* Adenine ribonucleotide biosynthesis, IMP => ADP,ATP (M00049)
* Guanine ribonucleotide biosynthesis, IMP => GDP,GTP (M00050)
* PRPP biosynthesis, ribose-5P => PRPP (M00005)
